oxidized GTP and dGTP detoxification

Organism: Triticum urartu
Source: WheataCyc enzyme list, placed on PMN pathways by enzyme name (computationally predicted pathway/genome database)

Reactions in order:
1. GTP + 2 hydroxyl radical => 8-oxo-GTP + H2O (RXN-11409; spontaneous)
2. 8-oxo-GTP + H2O => H+ + 8-oxo-GMP + diphosphate (EC 3.6.1.55; RXN-11397)
   no enzyme is linked to this step in the database
3. dGTP + 2 hydroxyl radical => 8-oxo-dGTP + H2O (RXN-11410; spontaneous)
4. 8-oxo-dGTP + H2O => H+ + 8-oxo-dGMP + diphosphate (EC 3.6.1.55; RXN-11396)
   enzyme: 8-oxo-dGTP diphosphatase, encoded by TuG1812G0200006211.01

Genes (1): TuG1812G0200006211.01

Identifier: PWY-6502
Synonyms: oxidized GTP and dGTP detoxification I; oxidized guanosine triphosphate and deoxyguanosine triphosphate detoxification I; 8-oxo-7,8-dihydro-guanosine-triphosphate and 8-oxo-7,8-dihydro-deoxyguanosine-triphosphate I
Pathway class: Metabolic Clusters; 8-oxo-GTP and 8-oxo-dGTP Detoxification
Evidence in the reference record: experimental

Summary (from the reference record of this pathway):
General background Maintenance of genomic and transcriptomic integrity is a vital goal of all organisms. Cells are often subjected to reactive oxygen species (ROS), such as hydroxyl radical, that can arise from due to oxidative stress, ionizing radiation, and certain aspects of normal cellular metabolism. These ROS can modify nucletide bases and cause problems during DNA replication and RNA transcription. This damage can occur on free nucleotides or in the context of DNA or RNA macromolecules. Organisms have evolved several strategies for trying to combat the damage that can be caused by oxidative stress, including this pathway that is involved in eliminating a source of potentially mutagenic nucleotides before they can be used for DNA replication or mRNA transcription. Oxidation of the free GTP and dGTP can occur spontaneously in cells when a hydroxyl radical attacks the C8 position of the purine base guanine [PMID 16863995]. If the 8-oxo-7,8-dihydro-2'-dGTP is incorporated into DNA, it can mispair with a C or an A and lead to G:C ->T:A or A:T -> C:G transversions respectively, although the A:T to C:G transversion seems to be more common in vivo ([PMID 1309939]). Similarly, an 8-oxo-7,8-dihydro-2'-GTP can be incorrectly incorporated opposite an adenosine residue during RNA transcription [PMID 17804481]. To prevent these errors, a Nudix hydrolase acts to remove a pyrophophate group from the oxidized nucelotides, thus, rendering them incompetent for incorporation into DNA or RNA. It is important to note that there is evidence from humans that 8-oxo-7,8-dihydro-2'-dGMP cannot be re-phosphorylated by the guanylate kinase enzyme [PMID 7819228]. Oxidized (d)GTP appears to be a potentially major source of genetic lesions. Both mutant E.coli and eukaryotes show marked increases in DNA and RNA errors when this pathway is blocked. And the errors caused by the failure of this pathway may be linked to cancer and other DNA-damage related diseases [PMID 1309939, 17804481]. About this pathway The ROS-induced steps shown in this pathway occur spontaneously. The subsequent de-toxification of the damaged free nucleotides is carried out by the members of the Nudix family of hydrolases. MutT from E.coli was the first characterized protein shown to have this protective pyrophosphatase activity [PMID 9311918]. Homologs of this protein have been functionally characterized in species as distantly related as humans [PMID 1332067], the yeast S. cerevisiae [PMID 15475388], and Arabidopsis plants [PMID 15878881, 17804481] suggesting that this is a widely conserved pathway for preventing genomic and transcriptomic errors in the presence of ROS. In humans, 8-oxo-dGMP is further degraded to 8-oxo-deoxyguanosine which can exit through the cell membrane, and end up in the urine where it is used as a diagnostic measurement of oxidative stress [PMID 7819228]. It is unclear what downstream steps are used to remove or recycle 8-oxo-GMP or 8-oxo-dGMP in other organisms.
